# RNA biosynthesis > RNA polymerase II-dependent transcription > transcription elongation > ELONGATOR transcription elongation complex > associated regulatory component DRL1

Organism: Eucalyptus grandis
Source: MapMan bin assignment (PLAZA 5.0)

Genes assigned to this bin (1):
- LOC104453906 (protein KTI12 homolog)

Identifier: 15.3.5.2.7
Parent bin: RNA biosynthesis > RNA polymerase II-dependent transcription > transcription elongation > ELONGATOR transcription elongation complex
